Organism: Acrocarpospora macrocephala. Proteins placed by automatic annotation (unreviewed entries).

Member: thymidylate synthase (FAD) (EC 2.1.1.148). Genes: thyX (Amac_094450, A0A5M3X276)
  dUMP + (6R)-5,10-methylene-5,6,7,8-tetrahydrofolate + NADPH + H(+) = dTMP + (6S)-5,6,7,8-tetrahydrofolate + NADP(+) [RHEA:29043]

Pathway: dTTP biosynthesis (pyrimidine metabolism) in Acrocarpospora macrocephala.
